MapMan bin: Secondary metabolism > phenolics > flavonoid biosynthesis > chalcones > chalcone synthase activity > regulatory substrate adaptor of SCF ubiquitin ligase (KFB-CHS)
Species: Phyllostachys edulis
Database: MapMan bin assignment (PLAZA 5.0)
Identifier: 9.2.2.2.1.2
Parent bin: Secondary metabolism > phenolics > flavonoid biosynthesis > chalcones > chalcone synthase activity

Genes assigned to this bin (3):
- PH02Gene06529
- PH02Gene19501
- PH02Gene27536
